Purine nucleoside salvage in Luteimonas cucumeris

Class: Purine metabolism. Proteins placed by automatic annotation (unreviewed entries).

Member: purine-nucleoside phosphorylase (EC 2.4.2.1). Genes: IP90_01325 (A0A562L7T2)
  a purine D-ribonucleoside + phosphate = a purine nucleobase + alpha-D-ribose 1-phosphate [RHEA:19805]
